DTDP-L-rhamnose biosynthesis in Sphingobacterium spiritivorum ATCC 33861

Class: Carbohydrate biosynthesis. Proteins placed by automatic annotation (unreviewed entries).

Member: dTDP-4-dehydrorhamnose 3,5-epimerase (EC 5.1.3.13). Genes: rfbC (HMPREF0766_10706, D7VI87)
  dTDP-4-dehydro-6-deoxy-alpha-D-glucose = dTDP-4-dehydro-beta-L-rhamnose [RHEA:16969]
Member: dTDP-4-dehydrorhamnose reductase (EC 1.1.1.133). Genes: rfbD (HMPREF0766_10705, D7VI86), rfbD (HMPREF0766_12236, D7VML6)
  dTDP-beta-L-rhamnose + NADP(+) = dTDP-4-dehydro-beta-L-rhamnose + NADPH + H(+) [RHEA:21796]
